Organism: Pacificibacter maritimus. Proteins placed by automatic annotation (unreviewed entries).

Sub-pathway: pyridoxine 5'-phosphate from D-erythrose 4-phosphate
Step 4 of 5: 4-hydroxythreonine-4-phosphate dehydrogenase (EC 1.1.1.262). Genes: pdxA (EDD53_0745, A0A3N4UVT5)
  4-(phosphooxy)-L-threonine + NAD(+) = 3-amino-2-oxopropyl phosphate + CO2 + NADH [RHEA:32275]
Step 5 of 5: pyridoxine 5'-phosphate synthase (EC 2.6.99.2). Genes: pdxJ (EDD53_2822, A0A3N4U4I1)
  3-amino-2-oxopropyl phosphate + 1-deoxy-D-xylulose 5-phosphate = pyridoxine 5'-phosphate + phosphate + 2 H2O + H(+) [RHEA:15265]

Pathway: pyridoxine 5'-phosphate biosynthesis (cofactor biosynthesis) in Pacificibacter maritimus.
